A KEGG organism pathway
Organism: Comamonas sediminis (Prokaryotes > Bacteria > Betaproteobacteria > Comamonas)
Projected from a reference pathway through KEGG orthologs, so not all of it need apply to this organism.

[Genes]
- secY (ACQYWY_12905): (GenBank) preprotein translocase subunit SecY [K03076]
- secE (ACQYWY_14070): (GenBank) preprotein translocase subunit SecE [K03073]
- secG (ACQYWY_08270): (GenBank) preprotein translocase subunit SecG [K03075]
- secD (ACQYWY_17325): (GenBank) protein translocase subunit SecD [K03072]
- secF (ACQYWY_17330): (GenBank) protein translocase subunit SecF [K03074]
- yajC (ACQYWY_17320): (GenBank) preprotein translocase subunit YajC [K03210]
- yidC (ACQYWY_16675): (GenBank) membrane protein insertase YidC [K03217]
- secA (ACQYWY_11250): (GenBank) preprotein translocase subunit SecA [K03070; EC 7.4.2.8]
- secB (ACQYWY_20780): (GenBank) protein-export chaperone SecB [K03071]
- ffh (ACQYWY_19875): (GenBank) signal recognition particle protein [K03106; EC 3.6.5.4]
- ffs (ACQYWY_02580): (GenBank) signal recognition particle sRNA small type [K01983]
- ftsY (ACQYWY_20695): (GenBank) signal recognition particle-docking protein FtsY [K03110]
- tatA (ACQYWY_11325): (GenBank) Sec-independent protein translocase subunit TatA [K03116]
- tatB (ACQYWY_11320): (GenBank) Sec-independent protein translocase protein TatB [K03117]
- tatC (ACQYWY_11315): (GenBank) twin-arginine translocase subunit TatC [K03118]
- lepB (ACQYWY_21025): (GenBank) signal peptidase I [K03100; EC 3.4.21.89]
- lspA (ACQYWY_10710): (GenBank) signal peptidase II [K03101; EC 3.4.23.36]

Name of this pathway: Protein export - Comamonas sediminis
KEGG pathway csen03060
Class: Genetic Information Processing > Folding, sorting and degradation
